Chorismate biosynthesis in Coraliomargarita akajimensis DSM 45221

Class: Metabolic intermediate biosynthesis. Proteins placed by automatic annotation (unreviewed entries).

Sub-pathway: chorismate from D-erythrose 4-phosphate and phosphoenolpyruvate
Step 1 of 7: 3-deoxy-7-phosphoheptulonate synthase (EC 2.5.1.54). Genes: Caka_2518 (D5EP24), Caka_2806 (D5EQK5)
  D-erythrose 4-phosphate + phosphoenolpyruvate + H2O = 7-phospho-2-dehydro-3-deoxy-D-arabino-heptonate + phosphate [RHEA:14717]
Step 2 of 7: 3-dehydroquinate synthase (EC 4.2.3.4). Genes: aroB (Caka_1578, D5EJJ8)
  7-phospho-2-dehydro-3-deoxy-D-arabino-heptonate = 3-dehydroquinate + phosphate [RHEA:21968]
Step 3 of 7: 3-dehydroquinate dehydratase (EC 4.2.1.10). Genes: aroQ (Caka_2341, D5EMW8)
  3-dehydroquinate = 3-dehydroshikimate + H2O [RHEA:21096]
Step 4 of 7: shikimate dehydrogenase (NADP(+)) (EC 1.1.1.25). Genes: aroE (Caka_0415, D5EN05)
  shikimate + NADP(+) = 3-dehydroshikimate + NADPH + H(+) [RHEA:17737]
Step 5 of 7: shikimate kinase (EC 2.7.1.71). Genes: aroK (Caka_0731, D5EPL8)
  shikimate + ATP = 3-phosphoshikimate + ADP + H(+) [RHEA:13121]
Step 6 of 7: 3-phosphoshikimate 1-carboxyvinyltransferase (EC 2.5.1.19). Genes: aroA (Caka_2286, D5EMR3)
  3-phosphoshikimate + phosphoenolpyruvate = 5-O-(1-carboxyvinyl)-3-phosphoshikimate + phosphate [RHEA:21256]
Step 7 of 7: chorismate synthase (EC 4.2.3.5). Genes: aroC (Caka_0746, D5EPN3)
  5-O-(1-carboxyvinyl)-3-phosphoshikimate = chorismate + phosphate [RHEA:21020]
